Organism: Candidatus Atelocyanobacterium thalassa isolate ALOHA. Proteins placed by automatic annotation (unreviewed entries).

Member: apolipoprotein N-acyltransferase (EC 2.3.1.269). Genes: lnt (UCYN_07730, D3EPR6)
  N-terminal S-1,2-diacyl-sn-glyceryl-L-cysteinyl-[lipoprotein] + a glycerophospholipid = N-acyl-S-1,2-diacyl-sn-glyceryl-L-cysteinyl-[lipoprotein] + a 2-acyl-sn-glycero-3-phospholipid + H(+) [RHEA:48228]

Pathway: lipoprotein biosynthesis (N-acyl transfer) (protein modification) in Candidatus Atelocyanobacterium thalassa isolate ALOHA.
